Bacterial cellulose biosynthesis in Xanthomonas pisi

Class: Glycan metabolism. Proteins placed by automatic annotation (unreviewed entries).

Member: cellulose synthase (UDP-forming) (EC 2.4.1.12). Genes: XpiCFBP4643_22005 (A0A2S7CT01)
  [(1->4)-beta-D-glucosyl](n) + UDP-alpha-D-glucose = [(1->4)-beta-D-glucosyl](n+1) + UDP + H(+) [RHEA:19929]
Other members. Genes: XpiCFBP4643_22010 (A0A2S7CSW0), XpiCFBP4643_22020 (A0A2S7CT15)
